# Amino acid metabolism > biosynthesis > pyruvate family > pyruvate-derived amino acids > leucine > 3-isopropylmalate dehydrogenase

Organism: Aegilops tauschii
Source: MapMan bin assignment (PLAZA 5.0)

Genes assigned to this bin (2):
- AET2Gv21265100
- AET3Gv20008000

Identifier: 4.1.3.2.5.3
Parent bin: Amino acid metabolism > biosynthesis > pyruvate family > pyruvate-derived amino acids > leucine
